Organism: Flavobacterium restrictum. Proteins placed by automatic annotation (unreviewed entries).

Sub-pathway: (S)-malate from fumarate
Step 1 of 1: fumarate hydratase (EC 4.2.1.2). Genes: fumC (FNW21_00795, A0A553ECX3)
  (S)-malate = fumarate + H2O [RHEA:12460]

Sub-pathway: oxaloacetate from (S)-malate (quinone route)
Step 1 of 1: malate dehydrogenase (quinone) (EC 1.1.5.4). Genes: mqo (FNW21_04575, A0A553E8L5)
  (S)-malate + a quinone = a quinol + oxaloacetate [RHEA:46012]

Sub-pathway: isocitrate from oxaloacetate
Step 1 of 2: citrate synthase (unknown stereospecificity) (EC 2.3.3.16); citrate (Si)-synthase (EC 2.3.3.1). Genes: FNW21_07810 (A0A553E4Y4)
  oxaloacetate + acetyl-CoA + H2O = citrate + CoA + H(+) [RHEA:16845]
Step 2 of 2: aconitate hydratase (EC 4.2.1.3). Genes: FNW21_13805 (A0A553DTY7)
  citrate = D-threo-isocitrate [RHEA:10336]

Sub-pathway: succinate from succinyl-CoA (ligase route)
Step 1 of 1: succinate--CoA ligase (ADP-forming) (EC 6.2.1.5); succinate--CoA ligase (GDP-forming) (EC 6.2.1.4). Genes: sucC (FNW21_05640, A0A553E7H4), sucD (FNW21_00590, A0A553ED57)
  succinate + ATP + CoA = succinyl-CoA + ADP + phosphate [RHEA:17661]
  GTP + succinate + CoA = succinyl-CoA + GDP + phosphate [RHEA:22120]

Pathway: tricarboxylic acid cycle (carbohydrate metabolism) in Flavobacterium restrictum.
